MapMan bin: RNA biosynthesis > RNA polymerase II-dependent transcription > transcription initiation > basal transcription factor (TFIIb)
Species: Lolium perenne
Database: MapMan bin assignment (PLAZA 5.0)
Identifier: 15.3.3.2
Parent bin: RNA biosynthesis > RNA polymerase II-dependent transcription > transcription initiation

Genes assigned to this bin (1):
- V3.Lp_chr5_0G17396
